Organism: Salvia bowleyana
Source: MapMan bin assignment (PLAZA 5.0)

Genes assigned to this bin (6):
SalBow2G1008, SalBow5G3708, SalBow5G4897, SalBow5G5281, SalBow6G6363, SalBow6G6790

MapMan bin: Cytoskeleton organisation > endoplasmic reticulum-cytoskeleton-plasma membrane interface > contact site protein (VAP27)
Identifier: 20.7.1
Parent bin: Cytoskeleton organisation > endoplasmic reticulum-cytoskeleton-plasma membrane interface
